Organism: Leptolyngbya boryana IAM M-101, genome GCF_002142475.1 (Cyanobacteriota); 8 of 12 orthologous groups of one pathway present.

- ribA, GTP cyclohydrolase II (COG0807; EC 3.5.4.25): LBWT_RS11925 (WP_026148737.1, 564 aa), LBWT_RS25065 (WP_017286155.1, 420 aa)
- ArfB, 2-amino-5-formylamino-6-ribosylaminopyrimidin-4-one 5'-monophosphate deformylase (COG1402; EC 3.5.1.102): LBWT_RS06845 (WP_017290004.1, 274 aa), LBWT_RS07430 (WP_017289883.1, 244 aa)
- RibD1, Diaminohydroxyphosphoribosylaminopyrimidine deaminase (COG0117; EC 3.5.4.26): LBWT_RS26255 (WP_017285913.1, 362 aa)
- RibD2, 5-amino-6-(5-phosphoribosylamino)uracil reductase (COG1985; EC 1.1.1.193): LBWT_RS26255 (WP_017285913.1, 362 aa)
- RibB, 3,4-dihydroxy-2-butanone 4-phosphate synthase (COG0108; EC 4.1.99.12): LBWT_RS11925 (WP_026148737.1, 564 aa)
- RibE, 6,7-dimethyl-8-ribityllumazine synthase (COG0054; EC 2.5.1.78): LBWT_RS02515 (WP_017290891.1, 191 aa)
- RibC, Riboflavin synthase (COG0307; EC 2.5.1.9): LBWT_RS07550 (WP_017289859.1, 220 aa)
- RibF1, FAD synthase (COG0196; EC 2.7.7.2): LBWT_RS21665 (WP_017286966.1, 305 aa)
Not found in this genome: gch3 (COG2429), RibCA (COG1731), RifK (COG1339), RibL (COG0615)

Pathway or system: Riboflavin/FAD biosynthesis.
